Butanoate metabolism - Blastomyces gilchristii
KEGG pathway bgh00650
Organism: Blastomyces gilchristii (Eukaryotes > Fungi > Ascomycetes > Eurotiomycetes)
The steps and any description are KEGG's general ones. This genome's genes are matched to them by orthology.
Class: Metabolism > Carbohydrate metabolism

GABA (gamma-Aminobutyrate) shunt (module M00027, complete in this genome)
Step 1: L-Glutamate => 4-Aminobutanoate. L-Glutamate <=> 4-Aminobutanoate + CO2 (R00261, EC 4.1.1.15). Catalysed by glutamate decarboxylase: BDBG_02871, BDBG_08597.
Step 2: 4-Aminobutanoate <=> Succinate semialdehyde. 4-Aminobutanoate + 2-Oxoglutarate <=> Succinate semialdehyde + L-Glutamate (R01648, EC 2.6.1.19). Catalysed by 4-aminobutyrate aminotransferase / (S)-3-amino-2-methylpropionate transaminase: BDBG_03712.
Step 3: Succinate semialdehyde => Succinate. Succinate semialdehyde + NAD+ + H2O <=> Succinate + NADH + H+ (R00713, EC 1.2.1.16). Catalysed by succinate-semialdehyde dehydrogenase / glutarate-semialdehyde dehydrogenase: BDBG_02423. Alternatively: Succinate semialdehyde + NADP+ + H2O <=> Succinate + NADPH + H+ (R00714, EC 1.2.1.16, 1.2.1.79). Catalysed by succinate-semialdehyde dehydrogenase / glutarate-semialdehyde dehydrogenase: BDBG_02423.

Ketone body biosynthesis, acetyl-CoA => acetoacetate/3-hydroxybutyrate/acetone (module M00088, partly present)
Step 1: Acetyl-CoA <=> Acetoacetyl-CoA. 2 Acetyl-CoA <=> CoA + Acetoacetyl-CoA (R00238, EC 2.3.1.9). Catalysed by acetyl-CoA C-acetyltransferase: BDBG_00986, BDBG_05788.
Step 2: Acetoacetyl-CoA + Acetyl-CoA => (S)-3-Hydroxy-3-methylglutaryl-CoA. (S)-3-Hydroxy-3-methylglutaryl-CoA + CoA <=> Acetyl-CoA + H2O + Acetoacetyl-CoA (R01978, EC 2.3.3.10). Catalysed by hydroxymethylglutaryl-CoA synthase: BDBG_06244.
Step 3: (S)-3-Hydroxy-3-methylglutaryl-CoA => Acetoacetate + Acetyl-CoA. (S)-3-Hydroxy-3-methylglutaryl-CoA <=> Acetyl-CoA + Acetoacetate (R01360, EC 4.1.3.4). Catalysed by hydroxymethylglutaryl-CoA lyase: BDBG_05573.
Step 4: Acetoacetate <=> (R)-3-Hydroxybutanoate. Reaction R01361. No gene is listed for this step.
Step 5: From the product of step 3: Acetoacetate => Acetone. Reaction R01366. No gene is listed for this step.

Further reactions
Acetoacetate <=> Acetoacetyl-CoA. Succinyl-CoA + Acetoacetate <=> Succinate + Acetoacetyl-CoA (R00410, EC 2.8.3.5). Catalysed by 3-oxoacid CoA-transferase: BDBG_00381.
Acetoacetate => Acetoacetyl-CoA. ATP + Acetoacetate + CoA <=> AMP + Diphosphate + Acetoacetyl-CoA (R01357, EC 6.2.1.16). Catalysed by acetoacetyl-CoA synthetase: BDBG_01430, BDBG_03035, BDBG_09522.
Propan-2-ol <=> Acetone. Propan-2-ol + NAD+ <=> Acetone + NADH + H+ (R10703, EC 1.1.1.-). Catalysed by alcohol dehydrogenase: BDBG_05339.
Pyruvate => (S)-2-Acetolactate. (S)-2-Acetolactate + CO2 <=> 2 Pyruvate (R00226, EC 2.2.1.6). Catalysed by acetolactate synthase I/II/III large subunit: BDBG_07447; acetolactate synthase I/III small subunit: BDBG_02629.
Butanoic acid => Butanoyl-CoA. ATP + Butanoic acid + CoA <=> AMP + Diphosphate + Butanoyl-CoA (R01176, EC 6.2.1.2). Catalysed by medium-chain acyl-CoA synthetase: BDBG_03632.
Crotonoyl-CoA <=> (S)-3-Hydroxybutanoyl-CoA. (S)-3-Hydroxybutanoyl-CoA <=> Crotonoyl-CoA + H2O (R03026, EC 4.2.1.17). Catalysed by enoyl-CoA hydratase: BDBG_07115.
(S)-3-Hydroxybutanoyl-CoA <=> Acetoacetyl-CoA. (S)-3-Hydroxybutanoyl-CoA + NADP+ <=> Acetoacetyl-CoA + NADPH + H+ (R01976, EC 1.1.1.157). Catalysed by 3-hydroxybutyryl-CoA dehydrogenase: BDBG_09268.

Modules complete in this genome
GABA (gamma-Aminobutyrate) shunt (M00027)
